Siroheme biosynthesis in Morganella psychrotolerans

Class: Porphyrin-containing compound metabolism. Proteins placed by automatic annotation (unreviewed entries).

Sub-pathway: sirohydrochlorin from precorrin-2
Step 1 of 1: precorrin-2 dehydrogenase (EC 1.3.1.76). Genes: AYY18_06550 (A0A1B8HAP9)
  precorrin-2 + NAD(+) = sirohydrochlorin + NADH + 2 H(+) [RHEA:15613]

Not placed at a step:
Other members. Genes: AYY18_06530 (A0A1B8HAR5)
